Glycine, serine and threonine metabolism - Erwinia amylovora ATCC 49946
KEGG pathway eay00260
Organism: Erwinia amylovora ATCC 49946 (Prokaryotes > Bacteria > Enterobacteria > Erwinia)
Genes are placed on KEGG's reference pathway by orthology. The organism may not use every step.
Class: Metabolism > Amino acid metabolism

Serine is derived from 3-phospho-D-glycerate, an intermediate of glycolysis, and glycine is derived from serine. Threonine is an essential amino acid, which animals cannot synthesize. In bacteria and plants, threonine is derived from aspartate.

[Threonine biosynthesis, aspartate => homoserine => threonine (module M00018, complete in this genome)]
(1) L-Aspartate => 4-Phospho-L-aspartate. ATP + L-Aspartate <=> ADP + 4-Phospho-L-aspartate (R00480, EC 2.7.2.4). Catalysed by aspartate kinase: lysC (EAM_0253); bifunctional aspartokinase / homoserine dehydrogenase 1: thrA (EAM_0642); bifunctional aspartokinase / homoserine dehydrogenase 2: metL (EAM_0134).
(2) 4-Phospho-L-aspartate => L-Aspartate 4-semialdehyde. L-Aspartate 4-semialdehyde + Orthophosphate + NADP+ <=> 4-Phospho-L-aspartate + NADPH + H+ (R02291, EC 1.2.1.11). Catalysed by aspartate-semialdehyde dehydrogenase: asd (EAM_3273).
(3) L-Aspartate 4-semialdehyde <=> L-Homoserine. L-Homoserine + NAD+ <=> L-Aspartate 4-semialdehyde + NADH + H+ (R01773, EC 1.1.1.3). Catalysed by bifunctional aspartokinase / homoserine dehydrogenase 1: thrA; bifunctional aspartokinase / homoserine dehydrogenase 2: metL. Alternatively: L-Homoserine + NADP+ <=> L-Aspartate 4-semialdehyde + NADPH + H+ (R01775, EC 1.1.1.3). Catalysed by bifunctional aspartokinase / homoserine dehydrogenase 1: thrA; bifunctional aspartokinase / homoserine dehydrogenase 2: metL.
(4) L-Homoserine => O-Phospho-L-homoserine. ATP + L-Homoserine <=> ADP + O-Phospho-L-homoserine (R01771, EC 2.7.1.39). Catalysed by homoserine kinase: thrB (EAM_0643).
(5) O-Phospho-L-homoserine => L-Threonine. O-Phospho-L-homoserine + H2O <=> L-Threonine + Orthophosphate (R01466, EC 4.2.3.1). Catalysed by threonine synthase: thrC (EAM_0644).

[Serine biosynthesis, glycerate-3P => serine (module M00020, complete in this genome)]
(1) 3-Phospho-D-glycerate <=> 3-Phosphonooxypyruvate. 3-Phospho-D-glycerate + NAD+ <=> 3-Phosphonooxypyruvate + NADH + H+ (R01513, EC 1.1.1.95). Catalysed by D-3-phosphoglycerate dehydrogenase / 2-oxoglutarate reductase: serA (EAM_2798).
(2) 3-Phosphonooxypyruvate <=> O-Phospho-L-serine. O-Phospho-L-serine + 2-Oxoglutarate <=> 3-Phosphonooxypyruvate + L-Glutamate (R04173, EC 2.6.1.52). Catalysed by phosphoserine aminotransferase: serC (EAM_1337).
(3) O-Phospho-L-serine => L-Serine. O-Phospho-L-serine + H2O <=> L-Serine + Orthophosphate (R00582, EC 3.1.3.3). Catalysed by phosphoserine phosphatase: serB (EAM_0621).

[Betaine biosynthesis, choline => betaine (module M00555, complete in this genome)]
(1) Choline => Betaine aldehyde. Choline + Acceptor <=> Betaine aldehyde + Reduced acceptor (R01025, EC 1.1.99.1). Catalysed by choline dehydrogenase: betA (EAM_1687).
(2) Betaine aldehyde => Betaine. Betaine aldehyde + NAD+ + H2O <=> Betaine + NADH + 2 H+ (R02565, EC 1.2.1.8). Catalysed by betaine-aldehyde dehydrogenase: betB (EAM_1686). Alternatively: Betaine aldehyde + NADP+ + H2O <=> Betaine + NADPH + 2 H+ (R02566, EC 1.2.1.8). Catalysed by betaine-aldehyde dehydrogenase: betB.

[Glycine cleavage system (module M00621, complete in this genome)]
(1) Glycine + Lipoylprotein <=> [Protein]-S8-aminomethyldihydrolipoyllysine + CO2 (R03425, EC 1.4.4.2). Catalysed by glycine cleavage system P protein (glycine dehydrogenase): gcvP (EAM_2789).
(2) [Protein]-S8-aminomethyldihydrolipoyllysine + Tetrahydrofolate <=> Dihydrolipoylprotein + 5,10-Methylenetetrahydrofolate + Ammonia (R04125, EC 2.1.2.10). Catalysed by glycine cleavage system T protein (aminomethyltransferase): gcvT (EAM_2791).
(3) Dihydrolipoylprotein => Lipoylprotein. Dihydrolipoylprotein + NAD+ <=> Lipoylprotein + NADH + H+ (R03815, EC 1.8.1.4). Catalysed by dihydrolipoyl dehydrogenase: lpdA (EAM_0749).
(4) From the substrate of step 2: Glycine + Tetrahydrofolate => Ammonia + 5,10-Methylenetetrahydrofolate. Glycine + Tetrahydrofolate + NAD+ <=> 5,10-Methylenetetrahydrofolate + Ammonia + CO2 + NADH + H+ (R01221, EC 1.4.1.27). Catalysed by glycine cleavage system P protein (glycine dehydrogenase): gcvP; dihydrolipoyl dehydrogenase: lpdA; glycine cleavage system T protein (aminomethyltransferase): gcvT; glycine cleavage system H protein: gcvH (EAM_2790).

[Further reactions]
  L-Aspartate 4-semialdehyde => L-2,4-Diaminobutanoate. L-Glutamate + L-Aspartate 4-semialdehyde <=> 2-Oxoglutarate + L-2,4-Diaminobutanoate (R06977, EC 2.6.1.76). Catalysed by diaminobutyrate-2-oxoglutarate transaminase: dat (EAM_2960).
  Glycine <=> L-Serine. 5,10-Methylenetetrahydrofolate + Glycine + H2O <=> Tetrahydrofolate + L-Serine (R00945, EC 2.1.2.1). Catalysed by glycine hydroxymethyltransferase: glyA (EAM_2497).
  L-Serine => Pyruvate. L-Serine <=> Pyruvate + Ammonia (R00220, EC 4.3.1.17, 4.3.1.19). Catalysed by L-serine dehydratase: sdaA (EAM_1964); threonine dehydratase: ilvA (EAM_0155).
  L-2,4-Diaminobutanoate => 1,3-Diaminopropane. L-2,4-Diaminobutanoate <=> 1,3-Diaminopropane + CO2 (R07650, EC 4.1.1.86). Catalysed by L-2,4-diaminobutyrate decarboxylase: EAM_0361, ddc (EAM_2959).
  L-Threonine <=> Glycine. L-Threonine <=> Glycine + Acetaldehyde (R00751, EC 4.1.2.48). Catalysed by threonine aldolase: ltaE (EAM_1315).
  Glycine => Guanidinoacetate. L-Arginine + Glycine <=> L-Ornithine + Guanidinoacetate (R00565, EC 2.1.4.1). Catalysed by glycine amidinotransferase: hsvA (EAM_2910).
  Glycine <=> L-Allothreonine. L-Allothreonine <=> Glycine + Acetaldehyde (R06171, EC 4.1.2.48). Catalysed by threonine aldolase: ltaE.
  L-Allothreonine => L-2-Amino-3-oxobutanoic acid. L-Allothreonine + NADP+ <=> L-2-Amino-3-oxobutanoic acid + NADPH + H+ (R10851, EC 1.1.1.381). Catalysed by 3-hydroxy acid dehydrogenase / malonic semialdehyde reductase: ydfG (EAM_1715).
  L-Threonine => 2-Oxobutanoate. L-Threonine <=> 2-Oxobutanoate + Ammonia (R00996, EC 4.3.1.19). Catalysed by threonine dehydratase: ilvA.
  L-Serine => Phosphatidylserine. CDP-diacylglycerol + L-Serine <=> CMP + Phosphatidylserine (R01800, EC 2.7.8.8). Catalysed by CDP-diacylglycerol---serine O-phosphatidyltransferase: pssA (EAM_2610).
  L-Serine => L-Tryptophan. L-Serine + Indoleglycerol phosphate <=> L-Tryptophan + D-Glyceraldehyde 3-phosphate + H2O (R02722, EC 4.2.1.20). Catalysed by tryptophan synthase alpha chain: trpA (EAM_1882); tryptophan synthase beta chain: trpB (EAM_1881).
  D-Glycerate <=> Hydroxypyruvate. D-Glycerate + NAD+ <=> Hydroxypyruvate + NADH + H+ (R01388, EC 1.1.1.81). Catalysed by glyoxylate/hydroxypyruvate/2-ketogluconate reductase: tkrA (EAM_3441).
  D-Glycerate <=> Hydroxypyruvate. D-Glycerate + NADP+ <=> Hydroxypyruvate + NADPH + H+ (R01392, EC 1.1.1.79, 1.1.1.81). Catalysed by glyoxylate/hydroxypyruvate/2-ketogluconate reductase: tkrA.
  D-Glycerate => 2-Phospho-D-glycerate. D-Glycerate + ATP <=> 2-Phospho-D-glycerate + ADP (R08572, EC 2.7.1.165). Catalysed by glycerate 2-kinase: garK (EAM_2709).
  2-Phospho-D-glycerate <=> 3-Phospho-D-glycerate (R01518, EC 5.4.2.11). Catalysed by 2,3-bisphosphoglycerate-dependent phosphoglycerate mutase: gpmA (EAM_1194); 2,3-bisphosphoglycerate-dependent phosphoglycerate mutase: gpmB (EAM_0636).

[Compounds on the reference map, across all species]
CO2; Ammonia; Pyruvate; Glycine; Glyoxylate; L-Aspartate; L-Serine; L-Tryptophan; L-Cysteine; Tetrahydrofolate; 2-Oxobutanoate; Choline; 5,10-Methylenetetrahydrofolate; Hydroxypyruvate; L-Threonine; 3-Phospho-D-glycerate; Sarcosine; D-Glycerate; L-Homoserine; Creatine; 5-Aminolevulinate; L-Aspartate 4-semialdehyde; Methylglyoxal; Betaine aldehyde; Guanidinoacetate; 2-Phospho-D-glycerate; Betaine; D-Serine; 1,3-Diaminopropane; O-Phospho-L-serine; N,N-Dimethylglycine; O-Phospho-L-homoserine; [Protein]-S8-aminomethyldihydrolipoyllysine; Aminoacetone; Lipoylprotein; L-Cystathionine; Phosphatidylserine; Dihydrolipoylprotein; 4-Phospho-L-aspartate; (R)-1-Aminopropan-2-ol; 3-Phosphonooxypyruvate; L-2,4-Diaminobutanoate; L-2-Amino-3-oxobutanoic acid; L-Allothreonine; Ectoine; N(gamma)-Acetyldiaminobutyrate; 5-Hydroxyectoine; N(alpha)-Acetyl-L-2,4-diaminobutyrate

[Modules complete in this genome]
  Serine biosynthesis, glycerate-3P => serine (M00020)
  Threonine biosynthesis, aspartate => homoserine => threonine (M00018)
  Betaine biosynthesis, choline => betaine (M00555)
  Glycine cleavage system (M00621)

[Related pathways]
  Glycolysis / Gluconeogenesis; Citrate cycle (TCA cycle); Purine metabolism; Alanine, aspartate and glutamate metabolism; Cysteine and methionine metabolism; Valine, leucine and isoleucine biosynthesis; Lysine biosynthesis; Arginine and proline metabolism; Cyanoamino acid metabolism; D-Amino acid metabolism; Glycerophospholipid metabolism; Sphingolipid metabolism; Pyruvate metabolism; Glyoxylate and dicarboxylate metabolism; Propanoate metabolism; Methane metabolism; Porphyrin metabolism; Sulfur metabolism
